One subsystem of Gut microbiome atlas model msp_0563, a genome-scale metabolic model of unclassified Lachnospiraceae (metagenomic species pangenome msp_0563): 7 reactions.
The model file names no subsystems; reactions are grouped by the subsystem or pathway that their identifiers have in BiGG, VMH, KEGG or MetaCyc, so a group may be only a fragment of its pathway.

1. butyraldehyde:NAD+ oxidoreductase (CoA-acetylating), EC 1.2.1.10, 1.2.1.57
   NAD + CoA + Butanal => NADH + H+ + Butyryl-CoA  (cytosol)

2. 4-Hydroxybutanoate:NAD+ oxidoreductase, EC 1.1.1.61
   NADH + H+ + 4-Oxobutanoate => NAD + 4-Hydroxybutanoate  (cytosol)

3. acetyl-CoA: 4-hydroxybutanoate CoA transferase, EC 2.8.3.-
   Acetyl-CoA + 4-Hydroxybutanoate <=> Acetate + 4-Hydroxybutyryl-CoA  (cytosol)

4. 4-hydroxybutyryl-CoA dehydratase, EC 4.2.1.120
   4-Hydroxybutyryl-CoA <=> H2O + 3-Butenoyl-CoA  (cytosol)

5. Vinylacetyl-CoA delta3-delta2-isomerase, EC 5.3.3.3
   3-Butenoyl-CoA <=> Crotonyl-CoA  (cytosol)

6. Acetoin:NAD+ oxidoreductase, EC 1.1.1.5, 1.1.1.4
   NADH + H+ + DTYL => NAD + ACTN  (cytosol)

7. 3-Butyn-1-al:NAD+ oxidoreductase, EC 1.2.1.3
   H2O + NAD + 3-Butyn-1-al => NADH + 2 H+ + 3-Butynoate  (cytosol)

Subsystem: Butanoate metabolism